Xylogalacturonan biosynthesis

Organism: Erythranthe guttata
Source: Plant Reactome R-MGU-5655010; GO: xylogalacturonan metabolic process (GO:0010398)

Inferred computationally, by protein orthology, from the curated rice pathway; names of forms and residue numbers follow that pathway's proteins.

Parent pathway: Carbohydrate metabolism

Steps:

1. homogalacturonan + UDP-xyl => xylogalacturonan + UDP
Reaction: homogalacturonan + UDP-Xyl -> xylogalacturonan + UDP
Compartment: Golgi lumen
Catalysed by: xylosyltransferase, UDP-xylosyltransferase activity
Where:
  UDP-Xyl = UDP-alpha-D-xylose(2-)
  xylosyltransferase = any of Migut.M00413.1, Homologues of XGD like (LOC_Os07g09050)
  Homologues of XGD like (LOC_Os07g09050) = any of Migut.J00754.1, Migut.H02279.1

Genes (3): Migut.H02279.1, Migut.J00754.1, Migut.M00413.1